Organism: secondary endosymbiont of Ctenarytaina eucalypti, genome GCF_000287335.1 (Gammaproteobacteria); 2 of 7 orthologous groups of one pathway present.

- Dut, dUTP pyrophosphatase (dUTPase) (COG0756; EC 3.6.1.23): A359_RS02180 (WP_014888213.1, 153 aa)
- Tmk, Thymidylate kinase (COG0125; EC 2.7.4.9): A359_RS03520 (WP_014888488.1, 213 aa)
Not found in this genome: NrdD (COG1328), Dcd (COG0717), Dut2 (COG4508), ThyA (COG0207), ThyX (COG1351)

Pathway or system: Thymidylate biosynthesis.
